AGORA2 Klebsiella oxytoca ERR2221400: Glycolysis/gluconeogenesis
Organism: Klebsiella oxytoca ERR2221400
35 reactions and 62 genes.
Reactions are grouped by the subsystem they have in other AGORA2 strains.

- Water + Salicin 6-phosphate => 2-(Hydroxymethyl)phenol + D-Glucose 6-phosphate in the cytoplasm. 6-phospho-beta-glucosidase (EC 3.2.1.86), encoded by ERR2221400.contigs.RAST.CDS.2397 or ERR2221400.contigs.RAST.CDS.4722 or ERR2221400.contigs.RAST.CDS.1164 or ERR2221400.contigs.RAST.CDS.4028 or ERR2221400.contigs.RAST.CDS.1051 or ERR2221400.contigs.RAST.CDS.5394 or ERR2221400.contigs.RAST.CDS.3065. MetaNetX MNXR68225.
- D-Glucose 6-phosphate <=> beta-D-glucose 6-phosphate in the cytoplasm. alpha-D-Glucose 6-phosphate ketol-isomerase (EC 5.3.1.9), encoded by ERR2221400.contigs.RAST.CDS.1366. MetaNetX MNXR69084.
- beta-D-glucose 6-phosphate <=> D-Fructose 6-phosphate in the cytoplasm. beta-D-Glucose 6-phosphate ketol-isomerase (EC 5.3.1.9), encoded by ERR2221400.contigs.RAST.CDS.1366. MetaNetX MNXR82946.
- ATP + D-Fructose 6-phosphate => ADP + D-Fructose 1,6-bisphosphate + proton in the cytoplasm. Phosphofructokinase (EC 2.7.1.11), encoded by ERR2221400.contigs.RAST.CDS.4907 or ERR2221400.contigs.RAST.CDS.1633 or ERR2221400.contigs.RAST.CDS.1596. MetaNetX MNXR102507.
- D-Fructose 1,6-bisphosphate <=> Dihydroxyacetone phosphate + Glyceraldehyde 3-phosphate in the cytoplasm. Fructose-Bisphosphate Aldolase (EC 4.1.2.13), encoded by ERR2221400.contigs.RAST.CDS.3617 or ERR2221400.contigs.RAST.CDS.1076 or ERR2221400.contigs.RAST.CDS.3192 or ERR2221400.contigs.RAST.CDS.4067. Rhea 14732; KEGG R01068; MetaNetX MNXR99459.
- Dihydroxyacetone phosphate <=> Glyceraldehyde 3-phosphate in the cytoplasm. Triose-Phosphate Isomerase (EC 5.3.1.1), encoded by ERR2221400.contigs.RAST.CDS.2432 or ERR2221400.contigs.RAST.CDS.5752 or ERR2221400.contigs.RAST.CDS.3370. KEGG R01015; MetaNetX MNXR104918.
- Glyceraldehyde 3-phosphate + Nicotinamide adenine dinucleotide + hydrogenphosphate <=> 3-Phospho-D-glyceroyl phosphate + proton + Nicotinamide adenine dinucleotide - reduced in the cytoplasm. Glyceraldehyde-3-Phosphate Dehydrogenase (EC 1.2.1.12, 1.2.1.59), encoded by ERR2221400.contigs.RAST.CDS.2715 or ERR2221400.contigs.RAST.CDS.1248 or ERR2221400.contigs.RAST.CDS.2755. Rhea 10303; KEGG R01061; MetaNetX MNXR100040.
- 3-Phospho-D-glyceroyl phosphate + Water => 3-Phospho-D-glycerate + proton + hydrogenphosphate in the cytoplasm. Acylphosphatase (EC 3.6.1.7), encoded by ERR2221400.contigs.RAST.CDS.3188. KEGG R01515; MetaNetX MNXR95410.
- 3-Phospho-D-glycerate + ATP <=> 3-Phospho-D-glyceroyl phosphate + ADP in the cytoplasm. Phosphoglycerate Kinase (EC 2.7.2.3), encoded by ERR2221400.contigs.RAST.CDS.1077. Rhea 14804; KEGG R01512; MetaNetX MNXR102538.
- D-Glycerate 2-phosphate <=> 3-Phospho-D-glycerate in the cytoplasm. Phosphoglycerate Mutase (EC 5.4.2.1, 5.4.2.11, 5.4.2.12), encoded by ERR2221400.contigs.RAST.CDS.3707 or ERR2221400.contigs.RAST.CDS.5311 or ERR2221400.contigs.RAST.CDS.2752 or ERR2221400.contigs.RAST.CDS.2499 or ERR2221400.contigs.RAST.CDS.5709. Rhea 15904; KEGG R01518; MetaNetX MNXR102547.
- D-Fructose 1,6-bisphosphate + Water => D-Fructose 6-phosphate + hydrogenphosphate in the cytoplasm. Fructose-Bisphosphatase (EC 3.1.3.11), encoded by ERR2221400.contigs.RAST.CDS.5748 or ERR2221400.contigs.RAST.CDS.2371. MetaNetX MNXR99465.
- D-Glucose 6-phosphate <=> D-Fructose 6-phosphate in the cytoplasm. Glucose-6-Phosphate Isomerase (EC 5.3.1.9), encoded by ERR2221400.contigs.RAST.CDS.1366. MetaNetX MNXR102535.
- D-Glucose 1-phosphate <=> D-Glucose 6-phosphate in the cytoplasm. Phosphoglucomutase (EC 5.4.2.2, 5.4.2.5, 5.4.2.8), encoded by ERR2221400.contigs.RAST.CDS.5237. KEGG R08639; MetaNetX MNXR102548.
- Water + Salicin 6-phosphate => 2-(Hydroxymethyl)phenol + beta-D-glucose 6-phosphate in the cytoplasm. Salicin 6 phosphate glucohydrolase (EC 3.2.1.86), encoded by ERR2221400.contigs.RAST.CDS.1479 or ERR2221400.contigs.RAST.CDS.4028 or ERR2221400.contigs.RAST.CDS.1164 or ERR2221400.contigs.RAST.CDS.1051 or ERR2221400.contigs.RAST.CDS.5394 or ERR2221400.contigs.RAST.CDS.3065 or ERR2221400.contigs.RAST.CDS.2397 or ERR2221400.contigs.RAST.CDS.4722. MetaNetX MNXR54928.
- Arbutin 6-phosphate + Water => D-Glucose 6-phosphate + Hydroquinone in the cytoplasm. Arbutin 6-phosphate glucohydrolase (EC 3.2.1.86), encoded by ERR2221400.contigs.RAST.CDS.2397 or ERR2221400.contigs.RAST.CDS.4722 or ERR2221400.contigs.RAST.CDS.1051 or ERR2221400.contigs.RAST.CDS.1164 or ERR2221400.contigs.RAST.CDS.4028 or ERR2221400.contigs.RAST.CDS.3065 or ERR2221400.contigs.RAST.CDS.5394. MetaNetX MNXR80352.
- Arbutin 6-phosphate + Water => beta-D-glucose 6-phosphate + Hydroquinone in the cytoplasm. Arbutin 6-phosphate glucohydrolase (EC 3.2.1.86), encoded by ERR2221400.contigs.RAST.CDS.1479 or ERR2221400.contigs.RAST.CDS.4722 or ERR2221400.contigs.RAST.CDS.2397 or ERR2221400.contigs.RAST.CDS.5394 or ERR2221400.contigs.RAST.CDS.3065 or ERR2221400.contigs.RAST.CDS.4028 or ERR2221400.contigs.RAST.CDS.1164 or ERR2221400.contigs.RAST.CDS.1051. MetaNetX MNXR79708.
- Ethanol + Nicotinamide adenine dinucleotide <=> Acetaldehyde + proton + Nicotinamide adenine dinucleotide - reduced in the cytoplasm. alcohol dehydrogenase (ethanol) (EC 1.1.1.1, 1.1.1.71), encoded by ERR2221400.contigs.RAST.CDS.2375 or ERR2221400.contigs.RAST.CDS.4559 or ERR2221400.contigs.RAST.CDS.2593 or ERR2221400.contigs.RAST.CDS.5610 or ERR2221400.contigs.RAST.CDS.4924 or ERR2221400.contigs.RAST.CDS.5611 or ERR2221400.contigs.RAST.CDS.5777 or ERR2221400.contigs.RAST.CDS.5849 or ERR2221400.contigs.RAST.CDS.2441 or ERR2221400.contigs.RAST.CDS.2378. Rhea 25293; KEGG R00754; MetaNetX MNXR95725.
- Acetaldehyde + Water + Nicotinamide adenine dinucleotide => Acetate + 2 proton + Nicotinamide adenine dinucleotide - reduced in the cytoplasm. Aldehyde Dehydrogenase (Acetaldehyde, NAD) (EC 1.2.1.3, 1.2.1.5), encoded by ERR2221400.contigs.RAST.CDS.43 or ERR2221400.contigs.RAST.CDS.1420 or ERR2221400.contigs.RAST.CDS.575. Rhea 25297; KEGG R00710; MetaNetX MNXR95749.
- Acetate + ATP + Coenzyme A => Acetyl-CoA + AMP + Diphosphate in the cytoplasm. Acetyl Coenzyme A Synthetase (EC 6.2.1.1), encoded by ERR2221400.contigs.RAST.CDS.879 or ERR2221400.contigs.RAST.CDS.2235. Rhea 23179; KEGG R00235; MetaNetX MNXR95413.
- S-Acetyldihydrolipoamide + Coenzyme A <=> Acetyl-CoA + dihydrolipoamide in the cytoplasm. pyruvate dehydrogenase (dihydrolipoamide) reversible (EC 2.3.1.12), encoded by ERR2221400.contigs.RAST.CDS.2102. MetaNetX MNXR55828.
- dihydrolipoamide + Nicotinamide adenine dinucleotide => proton + lipoamide + Nicotinamide adenine dinucleotide - reduced in the cytoplasm. pyruvate dehydrogenase (dihydrolipoamide dehydrogenase) (EC 1.8.1.4), encoded by ERR2221400.contigs.RAST.CDS.2103 or ERR2221400.contigs.RAST.CDS.2103. MetaNetX MNXR55548.
- Acetaldehyde + Thiamine diphosphate <=> Hydroxy ethyl Thiamin diphosphate in the cytoplasm. Thiamin diphosphate carboxylase, encoded by ERR2221400.contigs.RAST.CDS.2984. MetaNetX MNXR73687.
- D-Glyceraldehyde + Water + Nicotinamide adenine dinucleotide => D-glycerate + 2 proton + Nicotinamide adenine dinucleotide - reduced in the cytoplasm. aldehyde dehydrogenase D glyceraldehyde NAD, encoded by ERR2221400.contigs.RAST.CDS.575 or ERR2221400.contigs.RAST.CDS.43 or ERR2221400.contigs.RAST.CDS.1420.
- 6-Phospho-beta-D-glucosyl-(1,4)-D-glucose + Water => D-Glucose 6-phosphate + D-glucose in the cytoplasm. 6-phospho-beta-glucosidase (EC 3.2.1.86), encoded by ERR2221400.contigs.RAST.CDS.5394 or ERR2221400.contigs.RAST.CDS.3065 or ERR2221400.contigs.RAST.CDS.4028 or ERR2221400.contigs.RAST.CDS.1164 or ERR2221400.contigs.RAST.CDS.1051 or ERR2221400.contigs.RAST.CDS.4722 or ERR2221400.contigs.RAST.CDS.2397. MetaNetX MNXR93692.
- beta D-glucose <=> D-glucose in the cytoplasm. aldose 1-epimerase (glucose), reversible (EC 5.1.3.3), encoded by ERR2221400.contigs.RAST.CDS.5312. MetaNetX MNXR93728.
- ATP + D-glucose => ADP + D-Glucose 6-phosphate + proton in the cytoplasm. Hexokinase (D-Glucose:ATP) (EC 2.7.1.1, 2.7.1.2), encoded by ERR2221400.contigs.RAST.CDS.1602 or ERR2221400.contigs.RAST.CDS.2982. Rhea 17828; KEGG R00299; MetaNetX MNXR100612.
- D-Glycerate 2-phosphate <=> Water + Phosphoenolpyruvate in the cytoplasm. Enolase (EC 4.2.1.11), encoded by ERR2221400.contigs.RAST.CDS.4202. Rhea 10167; KEGG R00658; MetaNetX MNXR97932.
- ADP + proton + Phosphoenolpyruvate => ATP + Pyruvate in the cytoplasm. Pyruvate Kinase (EC 2.7.1.40), encoded by ERR2221400.contigs.RAST.CDS.5088 or ERR2221400.contigs.RAST.CDS.4871. Rhea 18160; KEGG R00200; MetaNetX MNXR103371.
- L-lactate + Nicotinamide adenine dinucleotide <=> proton + Nicotinamide adenine dinucleotide - reduced + Pyruvate in the cytoplasm. L-Lactate Dehydrogenase (EC 1.1.1.27), encoded by ERR2221400.contigs.RAST.CDS.4555 or ERR2221400.contigs.RAST.CDS.5702. Rhea 23447; KEGG R00703; MetaNetX MNXR101040.
- ATP + Water + Pyruvate => AMP + 2 proton + Phosphoenolpyruvate + hydrogenphosphate in the cytoplasm. phosphoenolpyruvate synthase (EC 2.7.9.2), encoded by ERR2221400.contigs.RAST.CDS.4887. MetaNetX MNXR4414.
- ATP + D-Fructose 1-phosphate => ADP + D-Fructose 1,6-bisphosphate + proton in the cytoplasm. fructose-1-phosphate kinase (EC 2.7.1.56), encoded by unknown gene and ERR2221400.contigs.RAST.CDS.3993. MetaNetX MNXR2301.
- D-Glucose 1-phosphate + Water => D-glucose + hydrogenphosphate in the cytoplasm. Glucose-1-phosphatase, irreversible, encoded by ERR2221400.contigs.RAST.CDS.3266.
- ATP + D-Glucose 1-phosphate + proton => ADP alpha-D-glucoside(2-) + Diphosphate in the cytoplasm. glucose-1-phosphate adenylyltransferase (EC 2.7.7.27), encoded by unknown gene and ERR2221400.contigs.RAST.CDS.704. MetaNetX MNXR33815.
- ATP + beta D-glucose => ADP + beta-D-glucose 6-phosphate + proton in the cytoplasm. ATPD-glucose 6-phosphotransferase (EC 2.7.1.1), encoded by ERR2221400.contigs.RAST.CDS.1602 or ERR2221400.contigs.RAST.CDS.2982. MetaNetX MNXR5673.
- ATP + D-Tagatose 6-phosphate => ADP + proton + D-Tagatose 1,6-biphosphate in the cytoplasm. Phosphofructokinase (EC 2.7.1.11), encoded by (ERR2221400.contigs.RAST.CDS.3993 and unknown gene) or ERR2221400.contigs.RAST.CDS.1633 or ERR2221400.contigs.RAST.CDS.1596. MetaNetX MNXR4173.